EMBL GEMs Bartonella schoenbuchensis R1: Nucleotides
Organism: Bartonella schoenbuchensis R1
3 reactions and 1 gene.
The model file names no subsystems; reactions are grouped by the subsystem or pathway that their identifiers have in BiGG, VMH, KEGG or MetaCyc, so a group may be only a fragment of its pathway.

1. Adenylate kinase (d form) (ADKd)
   DAMP + DATP <-> 2 DADP  (cytosol)
   Genes: WP_078689884.1

2. Adenylate kinase (CPK1)
   CMP + CTP <-> 2 CDP  (cytosol)
   Genes: WP_078689884.1

3. Adenylate kinase (CYTK2_1)
   CTP + DCMP <-> CDP + DCDP  (cytosol)
   Genes: WP_078689884.1